One subsystem of EMBL GEMs Ornithinibacillus californiensis DSM 16628, a genome-scale metabolic model of Ornithinibacillus californiensis DSM 16628: 6 reactions and 6 genes.
The model file names no subsystems; reactions are grouped by the subsystem or pathway that their identifiers have in BiGG, VMH, KEGG or MetaCyc, so a group may be only a fragment of its pathway.

1. Acetyl CoA C acyltransferase  decanoyl CoA, EC 2.3.1.16
   Acetyl-CoA + Decanoyl CoA <=> 3-Oxododecanoyl-CoA + CoA  (cytosol)
   Genes: WP_047983706.1

2. Acetyl CoA C acyltransferase  dodecanoyl CoA
   Acetyl-CoA + Dodecanoyl CoA n C120CoA <=> 3-Oxotetradecanoyl-CoA + CoA  (cytosol)
   Genes: WP_047983706.1

3. Acyl CoA dehydrogenase  2 methylbutnoyl CoA, EC 1.3.99.2
   O2 + 2 2-Methylbutanoyl-CoA => 2 H2O + 2 Trans-2-Methylbut-2-enoyl-CoA  (cytosol)
   Genes: WP_047983705.1 or WP_047985232.1

4. Acyl CoA dehydrogenase  decanoyl CoA, EC 1.1.1, 1.3.99.3
   NAD+ + Decanoyl CoA <=> Trans-Dec-2-enoyl-CoA + H+ + NADH  (cytosol)
   Genes: WP_047983812.1 or WP_047983813.1

5. Acyl CoA dehydrogenase  dodecanoyl CoA
   NAD+ + Dodecanoyl CoA n C120CoA <=> H+ + NADH + Trans Dodec 2 enoyl CoA  (cytosol)
   Genes: WP_047983812.1 or WP_047983813.1

6. 3 hydroxyacyl CoA dehydrogenase
   NAD+ + 3-Hydroxy-2-methylpropanoate => H+ + NADH + S Methylmalonate semialdehyde  (cytosol)
   Genes: WP_047983707.1

Subsystem: Lipids